AGORA2 Alistipes ihumii AP11: Reactions with no subsystem
Organism: Alistipes ihumii AP11
10 reactions and 1 gene.

1. ATP synthase (four protons for one ATP), periplasmatic
   ADP [cytosol] + 4 H+ [periplasm] + phosphate [cytosol] -> ATP [cytosol] + H2O [cytosol] + 3 H+ [cytosol]

2. cytochrome oxidase bd (ubiquinol-8: 2 protons), periplasmatic
   2 H+ [cytosol] + 0.5 O2 [cytosol] + Ubiquinol-8 [cytosol] -> H2O [cytosol] + 2 H+ [periplasm] + Ubiquinone-8 [cytosol]

3. hydrogenase (ubiquinone-8: 2 protons), periplasmatic
   Hydrogen [cytosol] + 2 H+ [cytosol] + Ubiquinone-8 [cytosol] -> 2 H+ [periplasm] + Ubiquinol-8 [cytosol]

4. NADH dehydrogenase (ubiquinone-8 ), EC 1.6.5.3
   H+ + NADH + Ubiquinone-8 -> NAD+ + Ubiquinol-8  (cytosol)
   Genes: BN352_RS12505

5. NADH dehydrogenase (ubiquinone-8 & 3.5 protons), periplasmatic
   4.5 H+ [cytosol] + NADH [cytosol] + Ubiquinone-8 [cytosol] -> 3.5 H+ [periplasm] + NAD+ [cytosol] + Ubiquinol-8 [cytosol]

6. NADH dehydrogenase (demethylmenaquinone-8 & 0 protons), EC 1.6.5.3
   2-Demethylmenaquinone 8 + H+ + NADH -> 2-Demethylmenaquinol 8 + NAD+  (cytosol)
   Genes: BN352_RS12505

7. Nitrate reductase (Ubiquinol-8), periplasmatic
   2 H+ [cytosol] + Nitrate [cytosol] + Ubiquinol-8 [cytosol] -> H2O [cytosol] + 2 H+ [periplasm] + Nitrite [cytosol] + Ubiquinone-8 [cytosol]

8. cytochrome oxidase bd (menaquinol-8: 2 protons), periplasmatic
   2 H+ [cytosol] + Menaquinol 8 [cytosol] + 0.5 O2 [cytosol] -> H2O [cytosol] + 2 H+ [periplasm] + Menaquinone 8 [cytosol]

9. NADH dehydrogenase (menaquinone-8 & 0 protons), EC 1.6.5.3
   H+ + Menaquinone 8 + NADH -> Menaquinol 8 + NAD+  (cytosol)
   Genes: BN352_RS12505

10. bio1
   0.0079397 10-Formyltetrahydrofolate + 0.0079397 2-Demethylmenaquinone 8 + 0.0079397 5-Methyltetrahydrofolate + 0.0079397 acyl carrier protein + 0.0018061 Peptidoglycan polymer (n subunits) + 0.0079397 Adenosylcobalamin + 0.26756 L-alanine + 0.0079397 S-Adenosyl-L-methionine + 0.1934 L-arginine + 0.14833 L-asparagine + 0.14833 L-aspartate + 41.2914 ATP + 0.0079397 calcium(2+) + 0.0079397 Chloride + 0.0085871 cardiolipin (tetraoctadecanoyl, n-C18:0) + 0.0085871 cardiolipin (14-methyl-hexadecanoyl, anteiso-C17) + 0.0085871 cardiolipin (15-methyl-hexadecanoyl, iso-C17) + 0.0079397 CoA + 0.0079397 Co2+ + 0.025039 core oligosaccharide lipid A + 0.026124 CTP + 0.0079397 Cu2+ + 0.056954 L-cysteine + 0.011313 dATP + 0.015558 dCTP + 0.015558 dGTP + DNA replication + 0.02504 dTDP-L-rhamnose + 0.011313 dTTP + 0.0079397 FAD + 0.0079397 Fe2+ + 0.0079397 Fe3+ + 0.261 L-glutamine + 0.261 L-glutamate + 0.40933 Glycine + 0.0079397 Reduced glutathione + 0.042403 GTP + 41.257 H+ + 0.081948 L-histidine + 0.27043 L-isoleucine + 0.0079397 potassium + 0.02504 KDO(2)-lipid IV(A) with laurate + 0.34746 L-leucine + 0.3237 L-lysine + 0.1135 L-methionine + 0.0079397 magnesium + 0.0079397 Mn2+ + 0.0079397 Menaquinone 8 + 0.0079397 NAD+ + 0.0079397 NADP+ + 0.0085871 phosphatidylethanolamine (dioctadecanoyl, n-C18:0) + 0.0085871 Phosphatidylethanolamine (14-methyl-hexadecanoyl, anteiso-C17) + 0.0085871 Phosphatidylethanolamine (15-methyl-hexadecanoyl, iso-C17) + 0.0085871 Phosphatidylglycerol (dioctadecanoyl, n-C18:0) + 0.0085871 Phosphatidylglycerol (14-methyl-hexadecanoyl, anteiso-C17) + 0.0085871 Phosphatidylglycerol (15-methyl-hexadecanoyl, iso-C17) + 0.17619 L-phenylalanine + 0.0079397 Protoheme + 0.16103 L-proline + Protein biosynthesis + 0.0079397 Putrescine + 0.0079397 Pyridoxal 5-phosphate + 0.0079397 Ubiquinone-8 + 0.0079397 Riboflavin + RNA transcription + 0.21675 L-serine + 0.0079397 Siroheme + 0.0079397 sulfate + 0.0079397 Spermidine + 0.0079397 5,6,7,8-Tetrahydrofolate + 0.0079397 Thiamine diphosphate + 0.18684 L-threonine + 0.054496 L-tryptophan + 0.11104 L-tyrosine + 0.0018061 Undecaprenyl diphosphate + 0.028225 UTP + 0.30772 L-valine + 0.0079397 Zinc -> 0.0072242 Peptidoglycan polymer (n-1 subunits) + 41.257 ADP + 0.0079397 apoprotein + Produced biomass + 0.0079397 Cobinamide + 0.0079397 5,6-Dimethylbenzimidazole + 45.354 H2O + 41.2491 phosphate + 0.18489 Diphosphate  (cytosol)